Organism: Octopus sinensis. Proteins placed by automatic annotation (unreviewed entries).

Member: succinate-semialdehyde dehydrogenase (NAD(+)) (EC 1.2.1.24); succinate-semialdehyde dehydrogenase [NAD(P)(+)] (EC 1.2.1.16). Genes: LOC115209390 (A0A6P7S5W4)
  succinate semialdehyde + NAD(+) + H2O = succinate + NADH + 2 H(+) [RHEA:13217]

Pathway: 4-aminobutanoate degradation (amino-acid degradation) in Octopus sinensis.
